A KEGG organism pathway
Organism: Steroidobacter denitrificans (Prokaryotes > Bacteria > other Gammaproteobacteria > Steroidobacter)
Projected from a reference pathway through KEGG orthologs, so not all of it need apply to this organism.

Reaction sequence 1 (genes listed for only part of it):
1) L-Glutamate => N-Acetyl-L-glutamate. Reaction R00259. No gene is listed for this step.
2) N-Acetyl-L-glutamate => N-Acetyl-L-glutamate 5-phosphate. ATP + N-Acetyl-L-glutamate <=> ADP + N-Acetyl-L-glutamate 5-phosphate (R02649, EC 2.7.2.8). Catalysed by acetylglutamate kinase: ACG33_14160.
3) N-Acetyl-L-glutamate 5-phosphate => N-Acetyl-L-glutamate 5-semialdehyde. N-Acetyl-L-glutamate 5-semialdehyde + Orthophosphate + NADP+ <=> N-Acetyl-L-glutamate 5-phosphate + NADPH + H+ (R03443, EC 1.2.1.38). Catalysed by N-acetyl-gamma-glutamyl-phosphate reductase: ACG33_14145.
4) N-Acetyl-L-glutamate 5-semialdehyde => N-Acetylornithine. N-Acetylornithine + 2-Oxoglutarate <=> N-Acetyl-L-glutamate 5-semialdehyde + L-Glutamate (R02283, EC 2.6.1.11). Catalysed by acetylornithine/N-succinyldiaminopimelate aminotransferase: ACG33_14150.
5) N-Acetylornithine + Carbamoyl phosphate => N-Acetyl-L-citrulline. Carbamoyl phosphate + N-Acetylornithine <=> Orthophosphate + N-Acetyl-L-citrulline (R07245, EC 2.1.3.9). Catalysed by N-acetylornithine carbamoyltransferase: ACG33_14155.
6) N-Acetyl-L-citrulline => L-Citrulline. Reaction R09107. No gene is listed for this step.
7) L-Citrulline + L-Aspartate => N-(L-Arginino)succinate. ATP + L-Citrulline + L-Aspartate <=> AMP + Diphosphate + N-(L-Arginino)succinate (R01954, EC 6.3.4.5). Catalysed by argininosuccinate synthase: ACG33_14135.
8) N-(L-Arginino)succinate => L-Arginine + Fumarate. N-(L-Arginino)succinate <=> Fumarate + L-Arginine (R01086, EC 4.3.2.1). Catalysed by argininosuccinate lyase: ACG33_14165.

Reaction sequence 2 (genes listed for only part of it):
1) Ammonia => L-Glutamine. ATP + L-Glutamate + Ammonia <=> ADP + Orthophosphate + L-Glutamine (R00253, EC 6.3.1.2). Catalysed by glutamine synthetase: ACG33_02895, ACG33_15480.
2) L-Glutamine => Carbamoyl phosphate. 2 ATP + L-Glutamine + HCO3- + H2O <=> 2 ADP + Orthophosphate + L-Glutamate + Carbamoyl phosphate (R00575, EC 6.3.5.5). Catalysed by carbamoyl-phosphate synthase large subunit: carB (ACG33_06825); carbamoyl-phosphate synthase small subunit: ACG33_06820.
3) Carbamoyl phosphate => L-Citrulline. Reaction R01398. No gene is listed for this step.
4) L-Citrulline => N-(L-Arginino)succinate. Reaction R01954 (ACG33_14135), as in step 7 of reaction sequence 1.
5) N-(L-Arginino)succinate => L-Arginine. Reaction R01086 (ACG33_14165), as in step 8 of reaction sequence 1.
6) L-Arginine => CO2 + Ammonia. Reaction R13308. No gene is listed for this step.

Further reactions:
* L-Arginine => L-Ornithine + Urea. L-Arginine + H2O <=> L-Ornithine + Urea (R00551, EC 3.5.3.1). Catalysed by arginase: ACG33_11105.
* L-Glutamate <=> Ammonia. L-Glutamate + NAD+ + H2O <=> 2-Oxoglutarate + Ammonia + NADH + H+ (R00243, EC 1.4.1.2). Catalysed by glutamate dehydrogenase: ACG33_02450.
* L-Glutamate <=> Ammonia. L-Glutamate + NADP+ + H2O <=> 2-Oxoglutarate + Ammonia + NADPH + H+ (R00248, EC 1.4.1.4). Catalysed by glutamate dehydrogenase (NADP+): ACG33_01995.
* L-Glutamine => Ammonia. L-Glutamine + H2O <=> L-Glutamate + Ammonia (R00256, EC 6.3.5.5). Catalysed by carbamoyl-phosphate synthase large subunit: carB; carbamoyl-phosphate synthase small subunit: ACG33_06820.
* 2-Oxoglutarate => L-Glutamate. L-Alanine + 2-Oxoglutarate <=> Pyruvate + L-Glutamate (R00258, EC 2.6.1.2). Catalysed by alanine-synthesizing transaminase: ACG33_07675.
* 2-Oxoglutarate => L-Glutamate. L-Aspartate + 2-Oxoglutarate <=> Oxaloacetate + L-Glutamate (R00355, EC 2.6.1.1). Catalysed by aspartate aminotransferase: ACG33_07200.

Name of this pathway: Arginine biosynthesis - Steroidobacter denitrificans
KEGG pathway sdf00220
Class: Metabolism > Amino acid metabolism
